Polypeptide chain elongation in Methyloglobulus morosus KoM1

Class: Protein biosynthesis. Proteins placed by automatic annotation (unreviewed entries).

Other members. Genes: efp (MGMO_37c00260, V5BIF4), efpL (MGMO_139c00020, V5BWZ1)
